Organism: Cupriavidus gilardii J11. Proteins placed by automatic annotation (unreviewed entries).

Sub-pathway: pyridoxal 5'-phosphate from pyridoxine 5'-phosphate
Step 1 of 1: pyridoxal 5'-phosphate synthase (EC 1.4.3.5). Genes: pdxH (L602_005900000050, A0A562B3S3)
  pyridoxine 5'-phosphate + O2 = pyridoxal 5'-phosphate + H2O2 [RHEA:15149]
  pyridoxamine 5'-phosphate + O2 + H2O = pyridoxal 5'-phosphate + H2O2 + NH4(+) [RHEA:15817]

Pathway: pyridoxal 5'-phosphate salvage (cofactor metabolism) in Cupriavidus gilardii J11.
